Pathway: RNA degradation - Massilia forsythiae
KEGG pathway mfy03018
Organism: Massilia forsythiae (Prokaryotes > Bacteria > Betaproteobacteria > Massilia)
The steps and any description are KEGG's general ones. This genome's genes are matched to them by orthology.
Only part of this genome's gene assignments is listed here.
Class: Genetic Information Processing > Folding, sorting and degradation

Genes
  ppk1 (HH212_24445): polyphosphate kinase 1 [K00937; EC 2.7.4.1]
  pnp (HH212_15865): polyribonucleotide nucleotidyltransferase [K00962; EC 2.7.7.8]
  pcnB (HH212_10630): polynucleotide adenylyltransferase PcnB [K00970; EC 2.7.7.19]
  eno (HH212_14405): phosphopyruvate hydratase [K01689; EC 4.2.1.11]
  eno (HH212_26860): phosphopyruvate hydratase [K01689; EC 4.2.1.11]
  recQ (HH212_10445): DNA helicase RecQ [K03654; EC 5.6.2.4]
  HH212_14670: ATP-dependent DNA helicase RecQ [K03654; EC 5.6.2.4]
  hfq (HH212_15500): host factor-I protein [K03666]
  dnaK (HH212_10535): molecular chaperone DnaK [K04043]
  groL (HH212_12800): chaperonin GroEL [K04077; EC 5.6.1.7]
  HH212_12710: DEAD/DEAH box helicase [K05592; EC 5.6.2.7]
  HH212_13345: Rne/Rng family ribonuclease [K08300; EC 3.1.26.12]
  HH212_12275: DEAD/DEAH box helicase [K11927; EC 5.6.2.7]
  HH212_24230: DEAD/DEAH box helicase [K11927; EC 5.6.2.7]
  HH212_25860: DEAD/DEAH box helicase [K11927; EC 5.6.2.7]
